Pathway: Glycerophospholipid metabolism - Bacteroides caccae
KEGG pathway bcac00564
Organism: Bacteroides caccae (Prokaryotes > Bacteria > Bacteroidota > Bacteroides)
Genes are placed on KEGG's reference pathway by orthology. The organism may not use every step.
Class: Metabolism > Lipid metabolism

Phosphatidylethanolamine (PE) biosynthesis, PA => PS => PE (module M00093, complete in this genome)
1. Phosphatidate => CDP-diacylglycerol. CTP + Phosphatidate <=> Diphosphate + CDP-diacylglycerol (R01799, EC 2.7.7.41). Catalysed by phosphatidate cytidylyltransferase: CGC64_06835.
2. CDP-diacylglycerol => Phosphatidylserine. CDP-diacylglycerol + L-Serine <=> CMP + Phosphatidylserine (R01800, EC 2.7.8.8). Catalysed by CDP-diacylglycerol---serine O-phosphatidyltransferase: pssA (CGC64_00300).
3. Phosphatidylserine => Phosphatidylethanolamine. Phosphatidylserine <=> Phosphatidylethanolamine + CO2 (R02055, EC 4.1.1.65). Catalysed by phosphatidylserine decarboxylase: CGC64_00295.

Further reactions
1,2-Diacyl-sn-glycerol => Phosphatidate. ATP + 1,2-Diacyl-sn-glycerol <=> ADP + Phosphatidate (R02240, EC 2.7.1.107). Catalysed by diacylglycerol kinase (ATP): CGC64_07830.
sn-Glycero-3-phosphocholine => sn-Glycerol 3-phosphate + Choline. sn-Glycero-3-phosphocholine + H2O <=> Choline + sn-Glycerol 3-phosphate (R01030, EC 3.1.4.46). Catalysed by glycerophosphoryl diester phosphodiesterase: CGC64_14310.
sn-Glycerol 3-phosphate <=> Glycerone phosphate. sn-Glycerol 3-phosphate + NAD+ <=> Glycerone phosphate + NADH + H+ (R00842, EC 1.1.1.94). Catalysed by glycerol-3-phosphate dehydrogenase (NAD(P)+): CGC64_18430.
1-Acyl-sn-glycerol 3-phosphate => Phosphatidate. Phosphatidate + CoA <=> 1-Acyl-sn-glycerol 3-phosphate + Acyl-CoA (R02241, EC 2.3.1.51). Catalysed by 1-acyl-sn-glycerol-3-phosphate acyltransferase: CGC64_10030.
sn-Glycerol 3-phosphate <=> Glycerone phosphate. sn-Glycerol 3-phosphate + NADP+ <=> Glycerone phosphate + NADPH + H+ (R00844, EC 1.1.1.94). Catalysed by glycerol-3-phosphate dehydrogenase (NAD(P)+): CGC64_18430.
CDP-glycerol => sn-Glycerol 3-phosphate. CDP-glycerol + H2O <=> CMP + sn-Glycerol 3-phosphate (R00855, EC 3.6.1.16). Catalysed by manganese-dependent ADP-ribose/CDP-alcohol diphosphatase: CGC64_03390.
sn-Glycero-3-phosphoethanolamine => Ethanolamine + sn-Glycerol 3-phosphate. sn-Glycero-3-phosphoethanolamine + H2O <=> Ethanolamine + sn-Glycerol 3-phosphate (R01470, EC 3.1.4.46). Catalysed by glycerophosphoryl diester phosphodiesterase: CGC64_14310.
Phosphatidylglycerophosphate => Phosphatidylglycerol. Phosphatidylglycerophosphate + H2O <=> Phosphatidylglycerol + Orthophosphate (R02029, EC 3.1.3.27). Catalysed by phosphatidylglycerophosphatase A: CGC64_15880.
Phosphatidylglycerol => Cardiolipin. 2 Phosphatidylglycerol <=> Cardiolipin + Glycerol (R07390, EC 2.7.8.-). Catalysed by cardiolipin synthase A/B: cls (CGC64_06715), cls (CGC64_18090).

Modules complete in this genome
Phosphatidylethanolamine (PE) biosynthesis, PA => PS => PE (M00093)
